Organism: Brassica napus
Source: MapMan bin assignment (PLAZA 5.0)

Global genome (12):
C01p29890, A01p24180, C02p08510, A01p01870, A09p25340, C02p13110, C03p83520, A02p03690, C09p32340, A08p15280, C01p02010, A02p07550

Transcription-coupled (15):
A03p02770, A03p37340, A03p58270, A05p37460, A07p25760, A09p38320, A10p29790, C02p02760, C03p03190, C03p45340, C05p26470, C05p56030, C06p27980, C07p56300, C09p70170

Multi-functional TFIIh complex (37):
A02p15760, C06p40130, C08p43560, A01p20290, C04p48400, C07p40950, C03p88490, C08p15410, C05p16610, A07p20760, C01p25440, A07p33580, C02p58190, A08p19060, A06p14370, A04p14500, C02p26210, A08p30590, C09p35140, A06p37400, A02p38680, C07p58230, C08p18540, A08p36590, A03p60360,
A08p37430, A09p60120, C08p18320, C06p47790, C08p01730, A07p39550, C09p05840, A08p30430, A09p05360, A08p32850, C08p00480, C06p19750

XPF-ERCC1 endonuclease complex (4):
A04p14190, A05p42370, C04p48230, C05p61980

Endonuclease (2):
A06p40700, C07p37240

MapMan bin: DNA damage response > nucleotide excision repair (NER)
Identifier: 14.6
Parent bin: DNA damage response
Child terms with annotated genes: DNA damage response > nucleotide excision repair (NER) > global genome nucleotide excision repair (GG-NER) (12); DNA damage response > nucleotide excision repair (NER) > transcription-coupled nucleotide excision repair (TC-NER) (15); DNA damage response > nucleotide excision repair (NER) > multi-functional TFIIh complex (37); DNA damage response > nucleotide excision repair (NER) > XPF-ERCC1 DNA repair endonuclease complex (4); DNA damage response > nucleotide excision repair (NER) > DNA repair endonuclease (XPG) (2)
